DNA damage response > mismatch repair (MMR) > MSH2-x mismatch repair heterodimer components > component MSH7
Trifolium pratense, MapMan bin assignment (PLAZA 5.0)

Identifier: 14.7.1.4
Parent bin: DNA damage response > mismatch repair (MMR) > MSH2-x mismatch repair heterodimer components

Genes assigned to this bin (1):
- TPR.G30580
